Organism: Mus musculus

Inferred computationally, by protein orthology, from the curated human pathway; names of forms and residue numbers follow that pathway's proteins.

Steps, following the curated links (steps without a link are placed after those that make their inputs):

(1) Connexin synthesis (generic) (gene expression)
Product: Monomeric connexin protein
Takes place in: endoplasmic reticulum membrane
Where:
  Monomeric connexin protein = any of GJC1, GJB6, GJB5, GJB4, GJB3, GJD3, GJA4, GJA5, GJA3, GJA8, GJD2, GJC2, GJD4, GJA10
PMID: 11242539, 10462698, 11737941, 15033576, 10191254, 12108537, 7929580

(2) Synthesis of Cx43 (gene expression)
Product: GJA1
Takes place in: endoplasmic reticulum membrane
PMID: 15536180, 7929580

Genes (sub-pathways included) (17): Gja1, Gja10, Gja3, Gja4, Gja5, Gja8, Gjb1, Gjb2, Gjb3, Gjb4, Gjb5, Gjb6, Gjc1, Gjc2, Gjd2, Gjd3, Gjd4

Name of the pathway: Gap junction assembly
Reactome R-MMU-190861; GO: gap junction assembly (GO:0016264)

Part of: Gap junction trafficking
Sub-pathways:
- Oligomerization of connexins into connexons (followed by: Transport of connexons to the plasma membrane)
- Transport of connexons to the plasma membrane

PMID: 8665925, 15033576